AMP biosynthesis via salvage pathway in Frigidibacter mobilis

Class: Purine metabolism. Proteins placed by automatic annotation (unreviewed entries).

Sub-pathway: AMP from ADP
Step 1 of 1: adenylate kinase (EC 2.7.4.3). Genes: adk (AKL17_0306, A0A159Z0V9), adk (AKL17_0448, A0A165SG61)
  AMP + ATP = 2 ADP [RHEA:12973]

Sub-pathway: AMP from adenine
Step 1 of 1: adenine phosphoribosyltransferase (EC 2.4.2.7). Genes: apt (AKL17_3511, A0A159Z609)
  AMP + diphosphate = 5-phospho-alpha-D-ribose 1-diphosphate + adenine [RHEA:16609]
